Organism: Aegilops tauschii
Source: MapMan bin assignment (PLAZA 5.0)

Genes assigned to this bin (1):
- AET7Gv20889400

MapMan bin: Phytohormone action > abscisic acid > transport > abscisic acid transporter (AIT)
Identifier: 11.1.4.1
Parent bin: Phytohormone action > abscisic acid > transport
